# Atrazine degradation - Kocuria rosea
KEGG pathway krs00791
Organism: Kocuria rosea (Prokaryotes > Bacteria > Actinomycetota > Kocuria)
Projected from a reference pathway through KEGG orthologs, so not all of it need apply to this organism.
Class: Metabolism > Xenobiotics biodegradation and metabolism

Reactions:
Urea => CO2. Urea + H2O <=> CO2 + 2 Ammonia (R00131, EC 3.5.1.5). Catalysed by urease subunit alpha: ureC (EQG70_15545); urease subunit beta: EQG70_15540; urease subunit gamma: EQG70_15535.
Urea => Urea-1-carboxylate. ATP + Urea + HCO3- <=> ADP + Orthophosphate + Urea-1-carboxylate (R00774, EC 6.3.4.6). Catalysed by urea/guanidine carboxylase: EQG70_16920.
Urea => HCO3-. Urea + 2 H2O <=> HCO3- + 2 Ammonia (R13420, EC 3.5.1.5). Catalysed by urease subunit alpha: ureC; urease subunit beta: EQG70_15540; urease subunit gamma: EQG70_15535.
ATP + Guanidine + HCO3- <=> ADP + Orthophosphate + Carboxyguanidine (R13626, EC 6.3.4.26). Catalysed by urea/guanidine carboxylase: EQG70_16920.

Compounds on the reference map, across all species:
CO2; Urea; Urea-1-carboxylate; Cyanamide; Atrazine; Hydroxyatrazine; N-Isopropylammelide; Cyanuric acid; Biuret; Deisopropylatrazine; Deisopropylhydroxyatrazine; N-Ethylammelide; Deethylatrazine; Deisopropyldeethylatrazine; Ammeline; Ammelide; 2-Chloro-4-hydroxy-6-amino-1,3,5-triazine; Melamine; Cyromazine; N-Cyclopropylammeline; N-Cyclopropylammelide; 1-Carboxybiuret; Urea-1,3-dicarboxylate
